# Carbon fixation in photosynthetic organisms - Thermospira aquatica
KEGG pathway taqu00710
Organism: Thermospira aquatica (Prokaryotes > Bacteria > Spirochaetota > Thermospira)
The steps and any description are KEGG's general ones. This genome's genes are matched to them by orthology.
Only part of this genome's gene assignments is listed here.
Class: Metabolism > Energy metabolism

Reductive pentose phosphate cycle (Calvin cycle) (module M00165, partly present):
(1) CO2 + D-Ribulose 1,5-bisphosphate => 3-Phospho-D-glycerate. Reaction R00024.
(2) 3-Phospho-D-glycerate => 3-Phospho-D-glyceroyl phosphate. ATP + 3-Phospho-D-glycerate <=> ADP + 3-Phospho-D-glyceroyl phosphate (R01512, EC 2.7.2.3). Catalysed by phosphoglycerate kinase: KDW03_02335.
(3) 3-Phospho-D-glyceroyl phosphate => D-Glyceraldehyde 3-phosphate. D-Glyceraldehyde 3-phosphate + Orthophosphate + NAD+ <=> 3-Phospho-D-glyceroyl phosphate + NADH + H+ (R01061, EC 1.2.1.12). Catalysed by glyceraldehyde 3-phosphate dehydrogenase (phosphorylating): gap (KDW03_04120).
(4) D-Glyceraldehyde 3-phosphate <=> Glycerone phosphate (R01015, EC 5.3.1.1). Catalysed by triosephosphate isomerase (TIM): tpiA (KDW03_02330).
(5) D-Glyceraldehyde 3-phosphate + Glycerone phosphate => D-Fructose 1,6-bisphosphate. D-Fructose 1,6-bisphosphate <=> Glycerone phosphate + D-Glyceraldehyde 3-phosphate (R01068, EC 4.1.2.13). Catalysed by fructose-bisphosphate aldolase, class II: KDW03_11255.
(6) D-Fructose 1,6-bisphosphate => D-Fructose 6-phosphate. Reaction R00762.
(7) D-Fructose 6-phosphate + D-Glyceraldehyde 3-phosphate <=> D-Erythrose 4-phosphate + D-Xylulose 5-phosphate (R01067, EC 2.2.1.1). Catalysed by transketolase: KDW03_08825, KDW03_08830.
(8) D-Erythrose 4-phosphate + Glycerone phosphate => Sedoheptulose 1,7-bisphosphate. Sedoheptulose 1,7-bisphosphate <=> Glycerone phosphate + D-Erythrose 4-phosphate (R01829, EC 4.1.2.13). Catalysed by fructose-bisphosphate aldolase, class II: KDW03_11255.
(9) From the product of step 7: D-Erythrose 4-phosphate + D-Fructose 6-phosphate => Sedoheptulose 7-phosphate + D-Glyceraldehyde 3-phosphate. Reaction R08575.
(10) From the product of step 8: Sedoheptulose 1,7-bisphosphate => Sedoheptulose 7-phosphate. Reaction R01845.
(11) Sedoheptulose 7-phosphate + D-Glyceraldehyde 3-phosphate <=> D-Ribose 5-phosphate + D-Xylulose 5-phosphate (R01641, EC 2.2.1.1). Catalysed by transketolase: KDW03_08825, KDW03_08830.
(12) D-Ribose 5-phosphate <=> D-Ribulose 5-phosphate (R01056, EC 5.3.1.6). Catalysed by ribose 5-phosphate isomerase B: rpiB (KDW03_07230).
(13) From the product of step 11: D-Xylulose 5-phosphate => D-Ribulose 5-phosphate. D-Ribulose 5-phosphate <=> D-Xylulose 5-phosphate (R01529, EC 5.1.3.1). Catalysed by ribulose-phosphate 3-epimerase: rpe (KDW03_04890).
(14) D-Ribulose 5-phosphate => D-Ribulose 1,5-bisphosphate. Reaction R01523.

Further reactions:
Pyruvate => Phosphoenolpyruvate. ATP + Pyruvate + Orthophosphate <=> AMP + Phosphoenolpyruvate + Diphosphate (R00206, EC 2.7.9.1). Catalysed by pyruvate, orthophosphate dikinase: ppdK (KDW03_02505).
